# Predicted complex AZIN1-OAZ1-OAZ3-ODC1 and others
Organism: Homo sapiens
Complex Portal accession: CPX-13030

Components:
1. AZIN1 (Antizyme inhibitor 1, UniProt O14977)
2. ODC1 (Ornithine decarboxylase, UniProt P11926)
3. OAZ1 (Ornithine decarboxylase antizyme 1, UniProt P54368)
4. RGN (Regucalcin, UniProt Q15493)
5. OAZ3 (Ornithine decarboxylase antizyme 3, UniProt Q9UMX2)

hu.MAP: huMAP3_14548.1
Evidence: machine learning method evidence used in automatic assertion (ECO:0008004)